One subsystem of EMBL GEMs Aureimonas jatrophae L7 484 KACC 16230 DSM 25025, a genome-scale metabolic model of Aureimonas jatrophae L7 484 KACC 16230 DSM 25025: 29 reactions and 23 genes.
The model file names no subsystems; reactions are grouped by the subsystem or pathway that their identifiers have in BiGG, VMH, KEGG or MetaCyc, so a group may be only a fragment of its pathway.

reaction | equation | compartment | EC | gene rule | PMID
4-aminobutyrate transaminase | 4-Aminobutanoate + 2-Oxoglutarate → L-Glutamate + Succinic semialdehyde | cytosol | 2.6.1.19 | WP_090675912.1 | -
N-acetylglutamate synthase | Acetyl-CoA + L-Glutamate → N-Acetyl-L-glutamate + CoA + H+ | cytosol | 2.3.1.1 | WP_090673428.1 | -
Acetylglutamate kinase | N-Acetyl-L-glutamate + ATP → N-Acetyl-L-glutamyl 5-phosphate + ADP | cytosol | 2.7.2.8 | WP_090677166.1 | -
N-acetyl-g-glutamyl-phosphate reductase | N-Acetyl-L-glutamate 5-semialdehyde + NADP+ + Phosphate ⇌ N-Acetyl-L-glutamyl 5-phosphate + H+ + NADPH | cytosol | 1.2.1.38 | WP_090672309.1 | -
Acetylornithine transaminase | N2-Acetyl-L-ornithine + 2-Oxoglutarate ⇌ N-Acetyl-L-glutamate 5-semialdehyde + L-Glutamate | cytosol | 2.6.1.11 | WP_090671613.1 or WP_090675912.1 | -
N-acetylornithine deacetylase | N-Acetyl-L-glutamate 5-semialdehyde + H2O → Acetate + L-Glutamate 5-semialdehyde | cytosol | - | WP_090670823.1 | -
L-glutamate 5-semialdehyde dehydratase (spontaneous) | L-Glutamate 5-semialdehyde → 1-Pyrroline-5-carboxylate + H+ + H2O | cytosol | - | none (spontaneous) | -
1-pyrroline-5-carboxylate dehydrogenase | 1-Pyrroline-5-carboxylate + 2 H2O + NAD+ → L-Glutamate + H+ + NADH | cytosol | 1.5.1.12 | WP_090669925.1 | -
Glutamate 5-kinase | ATP + L-Glutamate → ADP + L-Glutamate 5-phosphate | cytosol | 2.7.2.11 | WP_090667322.1 | -
Glutamate-5-semialdehyde dehydrogenase | L-Glutamate 5-phosphate + H+ + NADPH → L-Glutamate 5-semialdehyde + NADP+ + Phosphate | cytosol | 1.2.1.41 | WP_090669380.1 | -
Pyrroline-5-carboxylate reductase | 1-Pyrroline-5-carboxylate + 2 H+ + NADPH → NADP+ + L-Proline | cytosol | 1.5.1.2 | WP_090676212.1 | -
Proline dehydrogenase | FAD + L-Proline → 1-Pyrroline-5-carboxylate + FADH2 + H+ | cytosol | 1.5.99.8 | WP_090669925.1 | -
Succinate-semialdehyde dehydrogenase (NAD) | H2O + NAD+ + Succinic semialdehyde → 2 H+ + NADH + Succinate | cytosol | 1.2.1.24 | WP_090675508.1 | -
Succinate-semialdehyde dehydrogenase (NADP) | H2O + NADP+ + Succinic semialdehyde → 2 H+ + NADPH + Succinate | cytosol | 1.2.1.79 | WP_090675508.1 or WP_090675951.1 | -
Acetylornithine deacetylase | N2-Acetyl-L-ornithine + H2O → Acetate + Ornithine | cytosol | 3.5.1.16 | WP_090670823.1 | -
Ornithine carbamoyltransferase | Carbamoyl phosphate + Ornithine ⇌ L-Citrulline + H+ + Phosphate | cytosol | 2.1.3.3 | WP_090675910.1 | -
Argininosuccinate synthase | L-Aspartate + ATP + L-Citrulline → AMP + N(omega)-(L-Arginino)succinate + H+ + Diphosphate | cytosol | 6.3.4.5 | WP_090667149.1 | -
Argininosuccinate lyase | N(omega)-(L-Arginino)succinate ⇌ L-Arginine + Fumarate | cytosol | 4.3.2.1 | WP_090673516.1 | -
Arginine succinyltransferase | L-Arginine + Succinyl-CoA → CoA + H+ + N2-Succinyl-L-arginine | cytosol | 2.3.1.109 | - | -
Succinylarginine dihydrolase | 2 H+ + 2 H2O + N2-Succinyl-L-arginine → CO2 + 2 Ammonium + N2-Succinyl-L-ornithine | cytosol | 3.5.3.23 | WP_090675912.1 | -
Succinylornithine transaminase | 2-Oxoglutarate + N2-Succinyl-L-ornithine → L-Glutamate + N2-Succinyl-L-glutamate 5-semialdehyde | cytosol | 2.6.1.81 | WP_090675912.1 | -
Succinylglutamic semialdehyde dehydrogenase | H2O + NAD+ + N2-Succinyl-L-glutamate 5-semialdehyde → 2 H+ + NADH + N2-Succinyl-L-glutamate | cytosol | 1.2.1.71 | - | -
Succinylglutamate desuccinylase | H2O + N2-Succinyl-L-glutamate → L-Glutamate + Succinate | cytosol | 3.5.1.96 | - | -
Ornithine Decarboxylase | H+ + Ornithine → CO2 + Putrescine | cytosol | 4.1.1.17 | WP_090669441.1 or WP_090674202.1 | -
Putrescine Transaminase | 2-Oxoglutarate + Putrescine → 4-Aminobutanal + L-Glutamate | cytosol | 2.6.1.82 | WP_090671613.1 | -
Ornithine transaminase | 2-Oxoglutarate + Ornithine → L-Glutamate + L-Glutamate 5-semialdehyde | cytosol | 2.6.1.13 | WP_090671613.1 or WP_090675912.1 | -
Agmatinase | Agmatine + H2O → Putrescine + Urea | cytosol | 3.5.3.11 | WP_090672312.1 | -
Aminopeptidase (pro-gly) | H2O + L-Prolinylglycine → Glycine + L-Proline | cytosol | - | WP_090668162.1 or WP_090671544.1 or WP_090676410.1 | -
Carbamoyl-phosphate synthase (glutamine-hydrolysing) | 2 ATP + L-Glutamine + H2O + Bicarbonate → 2 ADP + Carbamoyl phosphate + L-Glutamate + 2 H+ + Phosphate | cytosol | 6.3.5.5 | WP_090676142.1 or WP_090676144.1 or (WP_090676142.1 and WP_090676144.1) | -

Genes: WP_090675912.1, WP_090677166.1, WP_090673428.1, WP_090670823.1, WP_090671613.1, WP_090672312.1, WP_090672309.1, WP_090668162.1, WP_090671544.1, WP_090676410.1, WP_090673516.1, WP_090667149.1, WP_090676142.1, WP_090676144.1, WP_090669380.1, WP_090667322.1, WP_090675910.1, WP_090669441.1, WP_090674202.1, WP_090669925.1, WP_090676212.1, WP_090675508.1, WP_090675951.1

Subsystem: Arginine and proline metabolism